EMBL GEMs Geobacter lovleyi SZ: genome-scale metabolic model of Geobacter lovleyi SZ
Built automatically with CarveMe from the RefSeq genome (Machado et al. 2018, PMID 30192979).

The model has 1452 reactions, 1104 metabolites and 759 genes. Metabolites by compartment: cytosol 788, periplasm 195, extracellular space 121.
The model file names no subsystems; reactions are grouped by the subsystem or pathway that their identifiers have in BiGG, VMH, KEGG or MetaCyc, so a group may be only a fragment of its pathway.

Subsystems (reactions, genes):
- Glycerophospholipid metabolism: 156, 21
- Transport, Inner Membrane: 123, 54
- Cell Envelope Biosynthesis: 120, 46
- Exchange and demand reactions: 120, 0
- Cofactor and Prosthetic Group Biosynthesis: 111, 98
- Nucleotide Salvage Pathway: 80, 56
- Transport, Outer Membrane Porin: 61, 4
- Alternate Carbon Metabolism: 60, 60
- Lipopolysaccharide Biosynthesis / Recycling: 60, 31
- Membrane Lipid Metabolism: 45, 17
- Transport: 37, 22
- Transport, extracellular: 26, 8
- Murein Recycling: 25, 17
- Arginine and proline metabolism: 23, 17
- Purine and Pyrimidine Biosynthesis: 23, 26
- Tyrosine, Tryptophan, and Phenylalanine Metabolism: 21, 35
- Inorganic Ion Transport and Metabolism: 21, 27
- Oxidative Phosphorylation: 19, 40
- Transport, Outer Membrane: 18, 5
- Glycolysis / Gluconeogenesis: 16, 24
- Valine, leucine, and isoleucine metabolism: 15, 12
- Amino Acid Metabolism: 13, 12
- Vitamins and Cofactor Biosynthesis: 12, 11
- Methionine Metabolism: 12, 13
- Threonine and Lysine Metabolism: 12, 11
- Murein Biosynthesis: 10, 7
- Histidine metabolism: 10, 13
- Cysteine Metabolism: 9, 14
- Nitrogen metabolism: 9, 19
- Aromatic Compound degradation: 9, 3
- Glycine and Serine Metabolism: 9, 9
- Membrane Metabolism: 9, 2
- Pyruvate metabolism: 8, 10
- Citric Acid Cycle: 8, 13
- Reactions with no subsystem: 8, 7
- Energy Metabolism: 8, 15
- 4 hydroxyphenylacetate catabolism: 7, 1
- Pentose phosphate pathway: 7, 7
- Nucleotide Metabolism: 6, 6
- Sulfur metabolism: 6, 4
- Central Metabolism: 6, 11
- Amino acids and related molecules: 5, 4
- Aromatic Compounds Degradation, B Ketoadipate pathway: 4, 1
- Folate Metabolism: 4, 2
- Alanine and Aspartate Metabolism: 4, 7
- Anaplerotic Reactions: 4, 5
- Lysine biosynthesis: 3, 2
- Aromatic Compounds Degradation, Toluene Pathway: 3, 1
- Fatty acid activation: 3, 1
- Glutamate metabolism: 3, 3
- Methylglyoxal Metabolism: 3, 3
- Butanoate metabolism: 2, 4
- Nucleotides and nucleic acids: 2, 0
- Nucleotides: 2, 3
- Tryptophan metabolism: 2, 3
- Purine metabolism: 2, 0
- Glycerolipid metabolism: 2, 1
- Fructose and mannose metabolism: 2, 2
- Wood Ljungadhl Pathway: 2, 1
- Glycine, serine and threonine metabolism: 2, 5
- Glyoxylate Metabolism: 2, 2
- Biomass and maintenance functions: 2, 4
- TCA cycle: 2, 3
- Respiration: 2, 2
- Glycine, serine, alanine, and threonine metabolism: 2, 1
- Urea cycle and metabolism of amino groups: 1, 1
- Aminosugars metabolism: 1, 0
- Carbohydrate Metabolism: 1, 1
- Vitamins & Cofactor Biosynthesis: 1, 1
- Thiamine metabolism: 1, 0
- IMP Biosynthesis: 1, 1
- Pyrimidine metabolism: 1, 1
- Pyrimidine catabolism: 1, 1
- Fatty Acid Degradation: 1, 1
- Fatty Acid Metabolism: 1, 0
- Fatty acid synthesis: 1, 0
- Phosphate and sulfur: 1, 0
- Membrane bioenergetics: 1, 1
- Respiratory chain: 1, 2
- One carbon pool by folate: 1, 1
- Glyoxylate and dicarboxylate metabolism: 1, 1
- Calvin cycle/Pentose phosphate pathway: 1, 0
- Tyrosine metabolism: 1, 1
- Anaplerotic Pathway: 1, 3
- Photosynthesis: 1, 2
- Nitrite metabolism: 1, 1
- Propanoate metabolism: 1, 2
- Redox Metabolism: 1, 1
- Alanine, aspartate and glutamate metabolism: 1, 0
- Oxidoreduction of electron transfer metabolites: 1, 1
- SUCC transport: 1, 1
- FUM transport: 1, 1
- Lipopolysaccharide biosynthesis: 1, 1
- Cofactor and Prosthetic Group Metabolism: 1, 3
- Aminosugar metabolism: 1, 1

Biomass reaction Biomass reaction: 0.000215957 10-Formyltetrahydrofolate + 0.497466 L-Alanine + 0.000215957 S-Adenosyl-L-methionine + 0.286451 L-Arginine + 0.233442 L-Asparagine + 0.233442 L-Aspartate + 52.4155 ATP + 0.00504062 Calcium + 0.00504062 Chloride + 0.000557809 Coenzyme A + 9.68419e-05 Co2+ + 0.129292 CTP + 0.000686609 Cu2+ + 0.0886878 L-Cysteine + 0.0253397 DATP + 0.0261638 DCTP + 0.0261638 DGTP + 0.0253397 DTTP + 0.000215957 Flavin adenine dinucleotide oxidized + 0.00650293 Fe2+ + 0.00756142 Fe3+ + 0.254849 L-Glutamine + 0.254849 L-Glutamate + 0.59329 Glycine + 0.208303 GTP + 47.0666 H2O + 0.0917461 L-Histidine + 0.281354 L-Isoleucine + 0.189029 Potassium + 0.436303 L-Leucine + 0.332324 L-Lysine + 0.148832 L-Methionine + 0.00840103 Magnesium + 0.000215957 5,10-Methylenetetrahydrofolate + 0.000669178 Mn2+ + 9.68419e-05 Menaquinol 8 + 0.00177318 Nicotinamide adenine dinucleotide + 0.000432883 Nicotinamide adenine dinucleotide phosphate + 0.179414 L-Phenylalanine + 0.214074 L-Proline + 0.000215957 Pyridoxal 5'-phosphate + 0.000215957 Riboflavin + 0.208977 L-Serine + 0.004201 Sulfate + 0.000215957 5,6,7,8-Tetrahydrofolate + 0.000215957 Thiamine diphosphate + 0.245675 L-Threonine + 0.0550478 L-Tryptophan + 0.133541 L-Tyrosine + 0.0968419 Undecaprenyl-diphospho-N-acetylmuramoyl-(N-acetylglucosamine)-L-ala-D-glu-meso-2,6-diaminopimeloyl-D-ala-D-ala + 0.139553 UTP + 0.409798 L-Valine + 0.000330231 Zinc => 52.2462 ADP + 52.2462 H+ + 52.242 Phosphate + 0.749462 Diphosphate